Organism: Arthrobacter psychrolactophilus. Proteins placed by automatic annotation (unreviewed entries).

Sub-pathway: dimethylallyl diphosphate from (2E)-4-hydroxy-3-methylbutenyl diphosphate
Step 1 of 1: 4-hydroxy-3-methylbut-2-enyl diphosphate reductase (EC 1.17.7.4). Genes: ispH (CVS30_15295, A0A2V5ILM4)
  isopentenyl diphosphate + 2 oxidized [2Fe-2S]-[ferredoxin] + H2O = (2E)-4-hydroxy-3-methylbut-2-enyl diphosphate + 2 reduced [2Fe-2S]-[ferredoxin] + 2 H(+) [RHEA:24488]
  dimethylallyl diphosphate + 2 oxidized [2Fe-2S]-[ferredoxin] + H2O = (2E)-4-hydroxy-3-methylbut-2-enyl diphosphate + 2 reduced [2Fe-2S]-[ferredoxin] + 2 H(+) [RHEA:24825]

Sub-pathway: dimethylallyl diphosphate from isopentenyl diphosphate
Step 1 of 1: isopentenyl-diphosphate Delta-isomerase (EC 5.3.3.2). Genes: idi (CVS30_04765, A0A2V5IY73)
  isopentenyl diphosphate = dimethylallyl diphosphate [RHEA:23284]

Pathway: dimethylallyl diphosphate biosynthesis (isoprenoid biosynthesis) in Arthrobacter psychrolactophilus.
